Organism: Hymenobacter metallilatus. Proteins placed by automatic annotation (unreviewed entries).

Member: galactokinase (EC 2.7.1.6). Genes: galK (EI290_11190, A0A3R9NI57)
  alpha-D-galactose + ATP = alpha-D-galactose 1-phosphate + ADP + H(+) [RHEA:13553]
Member: UDP-glucose--hexose-1-phosphate uridylyltransferase (EC 2.7.7.12). Genes: EI290_11185 (A0A428JKI8)
  alpha-D-galactose 1-phosphate + UDP-alpha-D-glucose = alpha-D-glucose 1-phosphate + UDP-alpha-D-galactose [RHEA:13989]
Member: UDP-glucose 4-epimerase (EC 5.1.3.2). Genes: galE (EI290_14300, A0A3R9MGZ5)
  UDP-alpha-D-glucose = UDP-alpha-D-galactose [RHEA:22168]

Pathway: galactose metabolism (carbohydrate metabolism) in Hymenobacter metallilatus.
